Organism: Nitrospira lenta. Proteins placed by automatic annotation (unreviewed entries).

Sub-pathway: (R)-pantoate from 3-methyl-2-oxobutanoate
Step 1 of 2: 3-methyl-2-oxobutanoate hydroxymethyltransferase (EC 2.1.2.11). Genes: panB (NITLEN_10658, A0A330L3V9)
  (6R)-5,10-methylene-5,6,7,8-tetrahydrofolate + 3-methyl-2-oxobutanoate + H2O = 2-dehydropantoate + (6S)-5,6,7,8-tetrahydrofolate [RHEA:11824]

Sub-pathway: beta-alanine from L-aspartate
Step 1 of 1: aspartate 1-decarboxylase (EC 4.1.1.11). Genes: panD (NITLEN_40014, A0A330L8X8)
  L-aspartate + H(+) = beta-alanine + CO2 [RHEA:19497]

Sub-pathway: (R)-pantothenate from (R)-pantoate and beta-alanine
Step 1 of 1: pantoate--beta-alanine ligase (AMP-forming) (EC 6.3.2.1). Genes: panC (NITLEN_10936, A0A330L284)
  (R)-pantoate + beta-alanine + ATP = (R)-pantothenate + AMP + diphosphate + H(+) [RHEA:10912]

Pathway: (R)-pantothenate biosynthesis (cofactor biosynthesis) in Nitrospira lenta.
